Tyrosine metabolism - Sorex araneus (European shrew)
KEGG pathway sara00350
Organism: Sorex araneus (European shrew) (Eukaryotes > Animals > Mammals > Eulipotyphla)
Derived from the reference map by orthology, which does not show that the pathway is active here.
Class: Metabolism > Amino acid metabolism

## Tyrosine degradation, tyrosine => homogentisate (module M00044, complete in this genome)
Step 1: L-Tyrosine => 3-(4-Hydroxyphenyl)pyruvate. L-Tyrosine + 2-Oxoglutarate <=> 3-(4-Hydroxyphenyl)pyruvate + L-Glutamate (R00734, EC 2.6.1.1, 2.6.1.5). Catalysed by tyrosine aminotransferase: TAT (101540257); aspartate aminotransferase, cytoplasmic: GOT1L1 (101546967), GOT1 (101547088); aspartate aminotransferase, mitochondrial: GOT2 (101539108). Alternatively: L-Tyrosine + H2O + Oxygen <=> 3-(4-Hydroxyphenyl)pyruvate + Ammonia + Hydrogen peroxide (R00729, EC 1.4.3.2). Catalysed by L-amino-acid oxidase: IL4I1 (101543950).
Step 2: 3-(4-Hydroxyphenyl)pyruvate => Homogentisate. 3-(4-Hydroxyphenyl)pyruvate + Oxygen <=> Homogentisate + CO2 (R02521, EC 1.13.11.27). Catalysed by 4-hydroxyphenylpyruvate dioxygenase: HPD (101555551).
Step 3: Homogentisate => 4-Maleylacetoacetate. Homogentisate + Oxygen <=> 4-Maleylacetoacetate (R02519, EC 1.13.11.5). Catalysed by homogentisate 1,2-dioxygenase: HGD (101558233).
Step 4: 4-Maleylacetoacetate <=> 4-Fumarylacetoacetate (R03181, EC 5.2.1.2). Catalysed by maleylacetoacetate isomerase: GSTZ1 (101538636).
Step 5: 4-Fumarylacetoacetate => Acetoacetate + Fumarate. Acetoacetate + Fumarate <=> 4-Fumarylacetoacetate + H2O (R01364, EC 3.7.1.2). Catalysed by fumarylacetoacetase: FAH (101549760).

## Catecholamine biosynthesis, tyrosine => dopamine => noradrenaline => adrenaline (module M00042, complete in this genome)
Step 1: L-Tyrosine => 3,4-Dihydroxy-L-phenylalanine. L-Tyrosine + Oxygen <=> 3,4-Dihydroxy-L-phenylalanine + H2O (R00731, EC 1.14.18.1). Catalysed by tyrosinase: TYR (101538402). Alternatively: Tetrahydrobiopterin + L-Tyrosine + Oxygen <=> 3,4-Dihydroxy-L-phenylalanine + Dihydrobiopterin + H2O (R01815, EC 1.14.16.2). Catalysed by tyrosine 3-monooxygenase: TH (101541321).
Step 2: 3,4-Dihydroxy-L-phenylalanine => Dopamine. 3,4-Dihydroxy-L-phenylalanine <=> Dopamine + CO2 (R02080, EC 4.1.1.28). Catalysed by aromatic-L-amino-acid/L-tryptophan decarboxylase: DDC (101549308).
Step 3: Dopamine => L-Noradrenaline. Dopamine + 2 Ascorbate + Oxygen <=> L-Noradrenaline + 2 Monodehydroascorbate + H2O (R02535, EC 1.14.17.1). Catalysed by dopamine beta-monooxygenase: DBH (101549744).
Step 4: L-Noradrenaline => L-Adrenaline. S-Adenosyl-L-methionine + L-Noradrenaline <=> S-Adenosyl-L-homocysteine + L-Adrenaline (R02533, EC 2.1.1.28). Catalysed by phenylethanolamine N-methyltransferase: PNMT (101540554).

## Thyroid hormone biosynthesis, tyrosine => triiodothyronine/thyroxine (module M00043, complete in this genome)
Step 1: L-Tyrosine => 3-Iodo-L-tyrosine. Hydroiodic acid + 3-Iodo-L-tyrosine <=> Iodine + L-Tyrosine (R03539, EC 1.11.1.8). Catalysed by thyroid peroxidase: TPO (101544834).
Step 2: 3-Iodo-L-tyrosine => 3,5-Diiodo-L-tyrosine. Hydroiodic acid + 3,5-Diiodo-L-tyrosine <=> 3-Iodo-L-tyrosine + Iodine (R03973, EC 1.11.1.8). Catalysed by thyroid peroxidase: TPO.
Step 3: 3,5-Diiodo-L-tyrosine => Triiodothyronine. 3-Iodo-L-tyrosine + 3,5-Diiodo-L-tyrosine + Hydrogen peroxide <=> Triiodothyronine + Dehydroalanine + 2 H2O (R03953, EC 1.11.1.8). Catalysed by thyroid peroxidase: TPO.
Step 4: From the product of step 2: 3,5-Diiodo-L-tyrosine => Thyroxine. 2 3,5-Diiodo-L-tyrosine + Hydrogen peroxide <=> Thyroxine + Dehydroalanine + 2 H2O (R03208, EC 1.11.1.8). Catalysed by thyroid peroxidase: TPO.

## Further reactions
  3,4-Dihydroxyphenylacetate => Homovanillate. S-Adenosyl-L-methionine + 3,4-Dihydroxyphenylacetate <=> S-Adenosyl-L-homocysteine + Homovanillate (R03304, EC 2.1.1.6). Catalysed by catechol O-methyltransferase: COMT (101543891), LRRC51 (101547721).
  L-Dopachrome <=> 5,6-Dihydroxyindole-2-carboxylate (R03673, EC 5.3.3.12). Catalysed by dopachrome tautomerase: DCT (101549963).
  5,6-Dihydroxyindole-2-carboxylate => 5,6-Indolequinone-2-carboxylic acid. 2 5,6-Dihydroxyindole-2-carboxylate + Oxygen <=> 2 5,6-Indolequinone-2-carboxylic acid + 2 H2O (R08965, EC 1.14.18.-). Catalysed by tyrosinase-related protein 1: TYRP1 (101554696).
  5,6-Dihydroxyindole => Indole-5,6-quinone. 2 5,6-Dihydroxyindole + Oxygen <=> 2 Indole-5,6-quinone + 2 H2O (R04884, EC 1.14.18.1). Catalysed by tyrosinase: TYR.
  L-Tyrosine => Tyramine. L-Tyrosine <=> Tyramine + CO2 (R00736, EC 4.1.1.28). Catalysed by aromatic-L-amino-acid/L-tryptophan decarboxylase: DDC.
  Tyramine => 4-Hydroxyphenylacetaldehyde. Tyramine + H2O + Oxygen <=> 4-Hydroxyphenylacetaldehyde + Ammonia + Hydrogen peroxide (R02382, EC 1.4.3.21, 1.4.3.4). Catalysed by monoamine oxidase: MAOB (101550000), MAOA (101550251); primary-amine oxidase: AOC2 (101558967), AOC3 (101559402).
  3-Fumarylpyruvate => Pyruvate + Fumarate. 3-Fumarylpyruvate + H2O <=> Fumarate + Pyruvate (R01085, EC 3.7.1.5). Catalysed by acylpyruvate hydrolase: FAHD1 (101542388).
  Gentisate aldehyde => 2,5-Dihydroxybenzoate. 2,5-Dihydroxybenzoate + Hydrogen peroxide <=> Gentisate aldehyde + Oxygen + H2O (R02657, EC 1.2.3.1). Catalysed by aldehyde oxidase: AOX1 (101540525), 101540787, 101541048.
  L-Tyrosine => Dopaquinone. 3,4-Dihydroxy-L-phenylalanine + L-Tyrosine + Oxygen <=> Dopaquinone + 3,4-Dihydroxy-L-phenylalanine + H2O (R02078, EC 1.14.18.1). Catalysed by tyrosinase: TYR.
  3-(4-Hydroxyphenyl)pyruvate <=> 2-Hydroxy-3-(4-hydroxyphenyl)propenoate (R03342, EC 5.3.2.1). Catalysed by phenylpyruvate tautomerase: MIF (101543991).
  Dopamine => 3,4-Dihydroxyphenylacetaldehyde. Dopamine + H2O + Oxygen <=> 3,4-Dihydroxyphenylacetaldehyde + Ammonia + Hydrogen peroxide (R04300, EC 1.4.3.21, 1.4.3.4). Catalysed by monoamine oxidase: MAOB, MAOA; primary-amine oxidase: AOC2, AOC3.
  Dopamine => 3-Methoxytyramine. S-Adenosyl-L-methionine + Dopamine <=> S-Adenosyl-L-homocysteine + 3-Methoxytyramine (R04301, EC 2.1.1.6). Catalysed by catechol O-methyltransferase: COMT, LRRC51.
  3-Methoxytyramine => 3-Methoxy-4-hydroxyphenylacetaldehyde. 3-Methoxytyramine + H2O + Oxygen <=> 3-Methoxy-4-hydroxyphenylacetaldehyde + Hydrogen peroxide + Ammonia (R04890, EC 1.4.3.4). Catalysed by monoamine oxidase: MAOB, MAOA.
  L-Noradrenaline => 3,4-Dihydroxymandelaldehyde. L-Noradrenaline + H2O + Oxygen <=> 3,4-Dihydroxymandelaldehyde + Ammonia + Hydrogen peroxide (R02532, EC 1.4.3.4). Catalysed by monoamine oxidase: MAOB, MAOA.
  3,4-Dihydroxymandelate <=> 3-Methoxy-4-hydroxymandelate. S-Adenosyl-L-methionine + 3,4-Dihydroxymandelate <=> S-Adenosyl-L-homocysteine + 3-Methoxy-4-hydroxymandelate (R04887, EC 2.1.1.6). Catalysed by catechol O-methyltransferase: COMT, LRRC51.
  L-Noradrenaline => L-Normetanephrine. S-Adenosyl-L-methionine + L-Noradrenaline <=> S-Adenosyl-L-homocysteine + L-Normetanephrine (R02534, EC 2.1.1.6). Catalysed by catechol O-methyltransferase: COMT, LRRC51.
  L-Normetanephrine => 3-Methoxy-4-hydroxyphenylglycolaldehyde. L-Normetanephrine + H2O + Oxygen <=> 3-Methoxy-4-hydroxyphenylglycolaldehyde + Ammonia + Hydrogen peroxide (R04893, EC 1.4.3.4). Catalysed by monoamine oxidase: MAOB, MAOA.
  L-Adrenaline => 3,4-Dihydroxymandelaldehyde. L-Adrenaline + H2O + Oxygen <=> 3,4-Dihydroxymandelaldehyde + Methylamine + Hydrogen peroxide (R02919, EC 1.4.3.4). Catalysed by monoamine oxidase: MAOB, MAOA.
  L-Adrenaline => L-Metanephrine. S-Adenosyl-L-methionine + L-Adrenaline <=> S-Adenosyl-L-homocysteine + L-Metanephrine (R02920, EC 2.1.1.6). Catalysed by catechol O-methyltransferase: COMT, LRRC51.
  L-Metanephrine => 3-Methoxy-4-hydroxyphenylglycolaldehyde. L-Metanephrine + H2O + Oxygen <=> 3-Methoxy-4-hydroxyphenylglycolaldehyde + Hydrogen peroxide + Methylamine (R04894, EC 1.4.3.4). Catalysed by monoamine oxidase: MAOB, MAOA.
  3,4-Dihydroxyphenylethyleneglycol <=> 3,4-Dihydroxymandelaldehyde. 3,4-Dihydroxyphenylethyleneglycol + NAD+ <=> 3,4-Dihydroxymandelaldehyde + NADH + H+ (R04880, EC 1.1.1.1). Catalysed by S-(hydroxymethyl)glutathione dehydrogenase / alcohol dehydrogenase: 101545606; alcohol dehydrogenase 1/7: ADH1C (101554423), ADH7 (101554687).
  3,4-Dihydroxyphenylethyleneglycol => 3-Methoxy-4-hydroxyphenylethyleneglycol. S-Adenosyl-L-methionine + 3,4-Dihydroxyphenylethyleneglycol <=> S-Adenosyl-L-homocysteine + 3-Methoxy-4-hydroxyphenylethyleneglycol (R04881, EC 2.1.1.6). Catalysed by catechol O-methyltransferase: COMT, LRRC51.

## Modules complete in this genome
  Thyroid hormone biosynthesis, tyrosine => triiodothyronine/thyroxine (M00043)
  Catecholamine biosynthesis, tyrosine => dopamine => noradrenaline => adrenaline (M00042)
  Tyrosine degradation, tyrosine => homogentisate (M00044)
